LPS core biosynthesis in Candidatus Accumulibacter cognatus

Class: Bacterial outer membrane biogenesis. Proteins placed by automatic annotation (unreviewed entries).

Member: lipid IVA 3-deoxy-D-manno-octulosonic acid transferase (EC 2.4.99.12). Genes: waaA (AW06_000683, A0A080MAK2)
  lipid IVA (E. coli) + CMP-3-deoxy-beta-D-manno-octulosonate = alpha-Kdo-(2->6)-lipid IVA (E. coli) + CMP + H(+) [RHEA:28066]
Other members. Genes: rfaP_1 (AW06_000645, A0A080M9Q0)
